Protein sumoylation in Chauna torquata

Class: Protein modification. Proteins placed by automatic annotation (unreviewed entries).

Other members. Genes: Nsmce2 (CHATOR_R09484, A0A7L0JZ04), Pias2 (CHATOR_R11811, A0A7L0K2N5), Pias4 (CHATOR_R13336, A0A7L0K9M9), Pias3 (CHATOR_R05216, A0A7L0KCE8), Pias1 (CHATOR_R00369, A0A7L0KD65)
